MapMan bin: Protein homeostasis > ubiquitin-proteasome system > ubiquitin-fold protein deconjugation > ubiquitin deconjugation > UBP deubiquitinase activities > deubiquitinase (UBP25)
Species: Miscanthus sinensis
Database: MapMan bin assignment (PLAZA 5.0)
Identifier: 19.2.3.1.1.10
Parent bin: Protein homeostasis > ubiquitin-proteasome system > ubiquitin-fold protein deconjugation > ubiquitin deconjugation > UBP deubiquitinase activities

Genes assigned to this bin (1):
- Misin16G196400
